16bestgem Chordaria linearis: plastoquinol-9 biosynthesis I
Organism: Chordaria linearis
3 reactions and 9 genes.

1. 4-Hydroxyphenylpyruvate:oxygen oxidoreductase (4-HYDROXYPHENYLPYRUVATE-DIOXYGENASE-RXN)
   3-(4-hydroxyphenyl)pyruvate + dioxygen => CO2 + homogentisate  (cytosol)
   Genes: (C_linearis_contig60_13232_1) or (C_linearis_contig96_17041_1) or (C_linearis_contig35_8999_1) or (C_linearis_contig22_5669_1) or (C_linearis_contig79_15380_1) or (C_linearis_contig22_5669_1 and C_linearis_contig35_8999_1 and C_linearis_contig96_17041_1) or (C_linearis_contig35_8999_1 and C_linearis_contig96_17041_1)

2. all-trans-nonaprenyl-diphosphate:homogentisate nonaprenyltransferase(decarboxylating) (RXN-2761)
   all-trans-nonaprenyl diphosphate + homogentisate + H+ => 2-methyl-6-all-trans-nonaprenyl-1,4-benzoquinol + CO2 + diphosphate  (cytosol)
   Genes: C_linearis_contig50_11795_1

3. RXN-2762
   S-adenosyl-L-methionine + 2-methyl-6-all-trans-nonaprenyl-1,4-benzoquinol => plastoquinol-9 + S-adenosyl-L-homocysteine + H+  (cytosol)
   Genes: (C_linearis_contig140_2966_1) or (C_linearis_contig63_13627_1) or (C_linearis_contig63_13626_1)

Genes: C_linearis_contig60_13232_1, C_linearis_contig96_17041_1, C_linearis_contig35_8999_1, C_linearis_contig22_5669_1, C_linearis_contig79_15380_1, C_linearis_contig50_11795_1, C_linearis_contig140_2966_1, C_linearis_contig63_13627_1, C_linearis_contig63_13626_1